One subsystem of Photobacterium_phosphoreum_S20_bc16_testmultiplegenomes (TheMEMOLab/SalmonMicrobialGenomeAtlas_SMGA), a genome-scale metabolic model of Photobacterium phosphoreum: 10 reactions and 19 genes.

reaction | equation | compartment | EC | gene rule | PMID
3,4-Dihydroxy-2-butanone-4-phosphate synthase | D-ribulose 5-phosphate(2-) => 3,4-dihydroxy-2-butanone 4-phosphate + Formate + H+ | cytosol | 4.1.99.12 | Photobacterium_phosphoreum_S20_bc16__testmultiplegenomes.RAST.CDS.1138 or Photobacterium_phosphoreum_S20_bc16__testmultiplegenomes.RAST.CDS.4025 | -
riboflavin synthase | 4-(1-D-Ribitylamino)-5-aminouracil + 3,4-dihydroxy-2-butanone 4-phosphate => 6,7-Dimethyl-8-(1-D-ribityl)lumazine + 2 H2O + phosphate | cytosol | 2.5.1.78, 2.5.1.9 | Photobacterium_phosphoreum_S20_bc16__testmultiplegenomes.RAST.CDS.1137 | -
riboflavin synthase | 2 6,7-Dimethyl-8-(1-D-ribityl)lumazine => 4-(1-D-Ribitylamino)-5-aminouracil + Riboflavin | cytosol | 2.5.1.9 | Photobacterium_phosphoreum_S20_bc16__testmultiplegenomes.RAST.CDS.574 or Photobacterium_phosphoreum_S20_bc16__testmultiplegenomes.RAST.CDS.1139 | -
Riboflavin Kinase | ATP + Riboflavin => ADP + FMN + H+ | cytosol | 2.7.1.26 | Photobacterium_phosphoreum_S20_bc16__testmultiplegenomes.RAST.CDS.1320 | -
FMN Adenylyltransferase | ATP + FMN + H+ => FAD + Diphosphate | cytosol | 2.7.7.2 | Photobacterium_phosphoreum_S20_bc16__testmultiplegenomes.RAST.CDS.1320 | -
GTP cyclohydrolase II | GTP + 3 H2O => 2,5-Diamino-6-hydroxy-4-(5-phosphoribosylamino)-pyrimidine + Formate + 2 H+ + Diphosphate | cytosol | - | Photobacterium_phosphoreum_S20_bc16__testmultiplegenomes.RAST.CDS.4025 or Photobacterium_phosphoreum_S20_bc16__testmultiplegenomes.RAST.CDS.66 or Photobacterium_phosphoreum_S20_bc16__testmultiplegenomes.RAST.CDS.4026 or Photobacterium_phosphoreum_S20_bc16__testmultiplegenomes.RAST.CDS.1138 | -
diaminohydroxyphosphoribosylaminopyrimidine deaminase | 2,5-Diamino-6-hydroxy-4-(5-phosphoribosylamino)-pyrimidine + H2O + H+ => 5-Amino-6-(5-phosphoribosylamino)uracil + Ammonium | cytosol | - | Photobacterium_phosphoreum_S20_bc16__testmultiplegenomes.RAST.CDS.1140 or Photobacterium_phosphoreum_S20_bc16__testmultiplegenomes.RAST.CDS.3993 | -
5-amino-6-(5-phosphoribosylamino)uracil reductase | 5-Amino-6-(5-phosphoribosylamino)uracil + H+ + NADPH => 5-Amino-6-(5-phosphoribitylamino)uracil + NADP+ | cytosol | 1.1.1.193 | Photobacterium_phosphoreum_S20_bc16__testmultiplegenomes.RAST.CDS.1140 | -
GTP diphosphokinase | ATP + GTP => AMP + Guanosine 3-diphosphate 5-triphosphate + H+ | cytosol | 2.7.6.5 | Photobacterium_phosphoreum_S20_bc16__testmultiplegenomes.RAST.CDS.2276 or Photobacterium_phosphoreum_S20_bc16__testmultiplegenomes.RAST.CDS.1922 or Photobacterium_phosphoreum_S20_bc16__testmultiplegenomes.RAST.CDS.4195 | -
5-Nucleotidase (dTMP) | H2O + NMN => phosphate + N-Ribosylnicotinamide | cytosol | 3.1.3.35, 3.1.3.5, 3.1.3.89 | Photobacterium_phosphoreum_S20_bc16__testmultiplegenomes.RAST.CDS.3518 or (Photobacterium_phosphoreum_S20_bc16__testmultiplegenomes.RAST.CDS.3150 or Photobacterium_phosphoreum_S20_bc16__testmultiplegenomes.RAST.CDS.4057 or Photobacterium_phosphoreum_S20_bc16__testmultiplegenomes.RAST.CDS.2462 or Photobacterium_phosphoreum_S20_bc16__testmultiplegenomes.RAST.CDS.2750) or Photobacterium_phosphoreum_S20_bc16__testmultiplegenomes.RAST.CDS.2284 | -

Genes: Photobacterium_phosphoreum_S20_bc16__testmultiplegenomes.RAST.CDS.1140, Photobacterium_phosphoreum_S20_bc16__testmultiplegenomes.RAST.CDS.1138, Photobacterium_phosphoreum_S20_bc16__testmultiplegenomes.RAST.CDS.4025, Photobacterium_phosphoreum_S20_bc16__testmultiplegenomes.RAST.CDS.3993, Photobacterium_phosphoreum_S20_bc16__testmultiplegenomes.RAST.CDS.1320, Photobacterium_phosphoreum_S20_bc16__testmultiplegenomes.RAST.CDS.66, Photobacterium_phosphoreum_S20_bc16__testmultiplegenomes.RAST.CDS.4026, Photobacterium_phosphoreum_S20_bc16__testmultiplegenomes.RAST.CDS.2276, Photobacterium_phosphoreum_S20_bc16__testmultiplegenomes.RAST.CDS.1922, Photobacterium_phosphoreum_S20_bc16__testmultiplegenomes.RAST.CDS.4195, Photobacterium_phosphoreum_S20_bc16__testmultiplegenomes.RAST.CDS.3518, Photobacterium_phosphoreum_S20_bc16__testmultiplegenomes.RAST.CDS.3150, Photobacterium_phosphoreum_S20_bc16__testmultiplegenomes.RAST.CDS.4057, Photobacterium_phosphoreum_S20_bc16__testmultiplegenomes.RAST.CDS.2462, Photobacterium_phosphoreum_S20_bc16__testmultiplegenomes.RAST.CDS.2750, Photobacterium_phosphoreum_S20_bc16__testmultiplegenomes.RAST.CDS.2284, Photobacterium_phosphoreum_S20_bc16__testmultiplegenomes.RAST.CDS.1137, Photobacterium_phosphoreum_S20_bc16__testmultiplegenomes.RAST.CDS.574, Photobacterium_phosphoreum_S20_bc16__testmultiplegenomes.RAST.CDS.1139

Subsystem: Vitamin B2 metabolism